Alpha-ribazole biosynthesis in Succiniclasticum ruminis

Class: Nucleoside biosynthesis. Proteins placed by automatic annotation (unreviewed entries).

Sub-pathway: alpha-ribazole from 5,6-dimethylbenzimidazole
Step 1 of 2: nicotinate-nucleotide--dimethylbenzimidazole phosphoribosyltransferase (EC 2.4.2.21). Genes: SAMN04487864_11232 (A0A1G6N7L3), SAMN04487864_11234 (A0A1G6N840)
  5,6-dimethylbenzimidazole + nicotinate beta-D-ribonucleotide = alpha-ribazole 5'-phosphate + nicotinate + H(+) [RHEA:11196]
